Pathway: Bacterial secretion system - Luteimonas yindakuii
KEGG pathway lus03070
Organism: Luteimonas yindakuii (Prokaryotes > Bacteria > other Gammaproteobacteria > Luteimonas)
Projected from a reference pathway through KEGG orthologs, so not all of it need apply to this organism.
Class: Environmental Information Processing > Membrane transport

Gram-negative bacteria secrete a wide range of proteins whose functions include biogenesis of organelles, such as pilli and flagella, nutrient acquisition, virulence, and efflux of drugs and other toxins. Six distinct secretion systems have been shown to mediate protein export through the inner and outer membranes of Gram-negative bacteria. These pathways are highly conserved throughout the Gram-negative bacterial species. In Gram-positive bacteria, secreted proteins are commonly translocated across the single membrane by the Sec pathway or the two-arginine (Tat) pathway.

## Genes
  E5843_02280: TolC family outer membrane protein [K12340]
  E5843_14060: hypothetical protein [K03222]
  E5843_14120: EscR/YscR/HrcR family type III secretion system export apparatus protein [K03226]
  E5843_14125: EscS/YscS/HrcS family type III secretion system export apparatus protein [K03227]
  E5843_14130: EscT/YscT/HrcT family type III secretion system export apparatus protein [K03228]
  flhB (E5843_14135): flagellar biosynthesis protein FlhB [K03229]
  E5843_14650: FHIPEP family type III secretion protein [K03230]
  E5843_14045: FliI/YscN family ATPase [K03224; EC 7.4.2.8]
  E5843_14110: YscQ/HrcQ family type III secretion apparatus protein [K03225]
  E5843_14050: hypothetical protein [K03223]
  E5843_03505: type II secretion system protein GspD [K02453]
  gspD (E5843_12700): type II secretion system protein GspD [K02453]
  E5843_03455: type II secretion system F family protein [K02455]
  E5843_12745: type II secretion system protein GspF [K02455]
  gspG (E5843_03460): type II secretion system protein GspG [K02456]
  gspG (E5843_12740): type II secretion system protein GspG [K02456]
  E5843_12735: prepilin-type N-terminal cleavage/methylation domain-containing protein [K02457]
  E5843_03470: prepilin-type N-terminal cleavage/methylation domain-containing protein [K02458]
  E5843_12730: general secretion pathway protein GspI [K02458]
  E5843_12725: prepilin-type N-terminal cleavage/methylation domain-containing protein [K02459]
  E5843_12720: general secretion pathway protein GspK [K02460]
  E5843_12715: PilN domain-containing protein [K02461]
  E5843_12710: general secretion pathway protein GspM [K02462]
  E5843_14245: type II/IV secretion system protein [K02454; EC 7.4.2.8]
  gspE (E5843_12755): type II secretion system protein GspE [K02454; EC 7.4.2.8]
  secD (E5843_09710): protein translocase subunit SecD [K03072]
  secF (E5843_09705): protein translocase subunit SecF [K03074]
  secE (E5843_11485): preprotein translocase subunit SecE [K03073]
  secG (E5843_09375): preprotein translocase subunit SecG [K03075]
  secY (E5843_11320): preprotein translocase subunit SecY [K03076]
  yajC (E5843_09715): preprotein translocase subunit YajC [K03210]
  yidC (E5843_00375): membrane protein insertase YidC [K03217]
  secA (E5843_12505): preprotein translocase subunit SecA [K03070; EC 7.4.2.8]
  ftsY (E5843_05700): signal recognition particle-docking protein FtsY [K03110]
  secB (E5843_01075): protein-export chaperone SecB [K03071]
  E5843_05520: signal recognition particle protein [K03106; EC 3.6.5.4]
  tatA (E5843_14210): Sec-independent protein translocase subunit TatA [K03116]
  tatB (E5843_14215): twin-arginine translocase subunit TatB [K03117]
  tatC (E5843_14220): twin-arginine translocase subunit TatC [K03118]
  E5843_02115: type VI secretion system tip protein VgrG [K11904]
  E5843_09090: type VI secretion system tip protein VgrG [K11904]
  E5843_14530: type VI secretion system tip protein VgrG [K11904]
  E5843_09120: type VI secretion system tube protein Hcp [K11903]
  tssJ (E5843_09140): type VI secretion system lipoprotein TssJ [K11906]
  tssM (E5843_06350): type VI secretion system membrane subunit TssM [K11891]
  E5843_09150: DotU family type IV/VI secretion system protein [K11892]
  tssH (E5843_09100): type VI secretion system ATPase TssH [K11907]
  E5843_05960: hypothetical protein [K11912; EC 2.7.11.1]
